# Protein biosynthesis > organelle machinery > plastidial ribosome biogenesis > small ribosomal subunit proteome > component uS5c

Organism: Lotus japonicus
Source: MapMan bin assignment (MapMan store resource 543)

Genes assigned to this bin (1):
- lotjagi4g1v0057800

Identifier: 17.6.2.3.5
Parent bin: Protein biosynthesis > organelle machinery > plastidial ribosome biogenesis > small ribosomal subunit proteome
